Retinol metabolism - Triplophysa rosa
KEGG pathway tros00830
Organism: Triplophysa rosa (Eukaryotes > Animals > Fishes > Cypriniformes)
Derived from the reference map by orthology, which does not show that the pathway is active here.
Class: Metabolism > Metabolism of cofactors and vitamins

## Reactions
* beta-Carotene => Retinal. beta-Carotene + Oxygen <=> 2 Retinal (R00032, EC 1.13.11.63). Catalysed by beta-carotene 15,15'-dioxygenase: bco1l (130552050), bco1 (130557519).
* Retinal => Retinoate. Retinal + NAD+ + H2O <=> Retinoate + NADH + H+ (R02123, EC 1.2.1.36). Catalysed by retinal dehydrogenase: aldh1a2 (130555711), aldh1a3 (130561551).
* Retinoate => all-trans-Retinoyl-beta-glucuronide. Retinoate + UDP-glucuronate <=> all-trans-Retinoyl-beta-glucuronide + UDP (R02902, EC 2.4.1.17). Catalysed by glucuronosyltransferase: ugt5d1 (130546362), 130546753, 130548648, 130551568, 130551569, ugt5a1 (130551709), 130551710, 130552493, 130552494, 130552495, 130552533, 130555252, 130555585, 130555586, 130555587, 130555588, 130560119, ugt5f1 (130562976), 130565042, 130566538, ugt5e1 (130568300), ugt1b1 (130571112), 130571114, 130571653.
* Retinoate => all-trans-18-Hydroxyretinoic acid. Retinoate + [Reduced NADPH---hemoprotein reductase] + Oxygen <=> all-trans-18-Hydroxyretinoic acid + [Oxidized NADPH---hemoprotein reductase] + H2O (R08390, EC 1.14.14.1, 1.14.14.-). Catalysed by cytochrome P450 family 3 subfamily A: 130552779, 130561008; cytochrome P450 family 26 subfamily A: cyp26a1 (130568892); cytochrome P450 family 26 subfamily B: cyp26b1 (130556321); cytochrome P450 family 26 subfamily C: cyp26c1 (130560814).
* Retinoate => all-trans-5,6-Epoxyretinoic acid. Retinoate + NADPH + H+ + Oxygen <=> all-trans-5,6-Epoxyretinoic acid + NADP+ + H2O (R08391, EC 1.14.14.1). Catalysed by cytochrome P450 family 3 subfamily A: 130552779, 130561008.
* Retinoate => all-trans-4-Hydroxyretinoic acid. Retinoate + [Reduced NADPH---hemoprotein reductase] + Oxygen <=> all-trans-4-Hydroxyretinoic acid + [Oxidized NADPH---hemoprotein reductase] + H2O (R08392, EC 1.14.14.1, 1.14.14.-). Catalysed by cytochrome P450 family 3 subfamily A: 130552779, 130561008; cytochrome P450 family 26 subfamily A: cyp26a1; cytochrome P450 family 26 subfamily B: cyp26b1; cytochrome P450 family 26 subfamily C: cyp26c1.
* Retinal => Retinoate. Retinal + Oxygen + H2O <=> Retinoate + Hydrogen peroxide (R02125, EC 1.2.3.1). Catalysed by aldehyde oxidase: aox6 (130548333), aox5 (130548334).
* 11-cis-Retinal <=> 11-cis-Retinol. 11-cis-Retinol + NAD+ <=> 11-cis-Retinal + NADH + H+ (R03048, EC 1.1.1.315, 1.1.1.-). Catalysed by 11-cis-retinol dehydrogenase / 3alpha-hydroxysteroid dehydrogenase: rdh5 (130548747); retinol dehydrogenase 10: rdh10a (130547418), rdh10b (130554011).
* 11-cis-Retinol => 11-cis-Retinyl palmitate. Palmitoyl-CoA + 11-cis-Retinol <=> CoA + 11-cis-Retinyl palmitate (R08381, EC 2.3.1.76). Catalysed by diacylglycerol O-acyltransferase 1: dgat1b (130558285), dgat1a (130567201).
* 11-cis-Retinol => 11-cis-Retinyl palmitate. Palmitoylphosphatidylcholine + 11-cis-Retinol <=> 11-cis-Retinyl palmitate + 2-Acyl-sn-glycero-3-phosphocholine (R08389, EC 2.3.1.135). Catalysed by phosphatidylcholine-retinol O-acyltransferase: 130553329, lratb.2 (130553330), lrata (130553488).
* 11-cis-Retinal <=> 11-cis-Retinol. 11-cis-Retinol + NADP+ <=> 11-cis-Retinal + NADPH + H+ (R08380, EC 1.1.1.-). Catalysed by retinol dehydrogenase 10: rdh10a, rdh10b.
* 9-cis-Retinol <=> 9-cis-Retinal. 9-cis-Retinol + NAD+ <=> 9-cis-Retinal + NADH + H+ (R08382, EC 1.1.1.315). Catalysed by 11-cis-retinol dehydrogenase / 3alpha-hydroxysteroid dehydrogenase: rdh5.
* 9-cis-Retinal => 9-cis-Retinoic acid. 9-cis-Retinal + Oxygen + H2O <=> 9-cis-Retinoic acid + Hydrogen peroxide (R08384, EC 1.2.3.1). Catalysed by aldehyde oxidase: aox6, aox5.
* 9-cis-Retinal => 9-cis-Retinoic acid. 9-cis-Retinal + NAD+ + H2O <=> 9-cis-Retinoic acid + NADH + H+ (R08385, EC 1.2.1.36). Catalysed by retinal dehydrogenase: aldh1a2, aldh1a3.
* 9-cis-Retinol <=> 9-cis-Retinal. 9-cis-Retinol + NADP+ <=> 9-cis-Retinal + NADPH + H+ (R08383, EC 1.1.1.-). Catalysed by dehydrogenase/reductase SDR family member 4: dhrs4 (130559219); retinol dehydrogenase 12: si:dkey-73n8.3 (130546801), zgc:112332 (130546802), rdh12l (130547211), si:ch211-107o10.3 (130553522), si:dkey-94e7.2 (130554918), crdhl (130557726), rdh12 (130558903), crdh (130566738).
* Retinol <=> Retinal. Retinol + NAD+ <=> Retinal + NADH + H+ (R02124, EC 1.1.1.1, 1.1.1.105). Catalysed by S-(hydroxymethyl)glutathione dehydrogenase / alcohol dehydrogenase: 130559013, adh5 (130563927), 130563971, 130563972; all-trans-retinol dehydrogenase (NAD+): sdr16c5a (130554516), sdr16c5b (130558485), si:dkey-221h15.4 (130565433); dehydrogenase/reductase SDR family member 7C: dhrs7ca (130561893), dhrs7cb (130569378).
* Retinol => Retinyl ester. Acyl-CoA + Retinol <=> CoA + Retinyl ester (R02366, EC 2.3.1.76). Catalysed by diacylglycerol O-acyltransferase 1: dgat1b, dgat1a.
* Retinyl ester => Retinol. Retinyl palmitate + H2O <=> Retinol + Hexadecanoic acid (R02368, EC 3.1.1.-). Catalysed by patatin-like phospholipase domain-containing protein 4: pnpla4 (130552461).
* Retinol <=> Retinyl palmitate. Palmitoyl-CoA + Retinol <=> CoA + Retinyl palmitate (R02367, EC 2.3.1.76). Catalysed by diacylglycerol O-acyltransferase 1: dgat1b, dgat1a.
* Retinol => all-trans-13,14-Dihydroretinol. all-trans-13,14-Dihydroretinol + Acceptor <=> Retinol + Reduced acceptor (R07163, EC 1.3.99.23). Catalysed by all-trans-retinol 13,14-reductase: retsatl (130555459), 130562263, 130568446, si:ch1073-13h15.3 (130569499).
* Retinol <=> Retinal. Retinol + NADP+ <=> Retinal + NADPH + H+ (R08379, EC 1.1.1.300, 1.1.1.-). Catalysed by short-chain dehydrogenase/reductase 3: dhrs3a (130545182), dhrs3b (130571716); dehydrogenase/reductase SDR family member 4: dhrs4; retinol dehydrogenase 8: zgc:109982 (130557289), rdh8a (130562225); retinol dehydrogenase 10: rdh10a, rdh10b; retinol dehydrogenase 12: si:dkey-73n8.3, zgc:112332, rdh12l, si:ch211-107o10.3, si:dkey-94e7.2, crdhl, rdh12, crdh.
* Retinol => Retinyl ester. Phosphatidylcholine + Retinol <=> 2-Acyl-sn-glycero-3-phosphocholine + Retinyl ester (R08387, EC 2.3.1.135). Catalysed by phosphatidylcholine-retinol O-acyltransferase: 130553329, lratb.2, lrata.
* Retinyl ester => 11-cis-Retinol. Retinyl ester + H2O <=> 11-cis-Retinol + Fatty acid (R08388, EC 3.1.1.64). Catalysed by retinoid isomerohydrolase / lutein isomerase: rpe65a (130554641), 130567812.
* Retinol => all-trans-3,4-Didehydroretinol. Retinol + 2 Reduced adrenal ferredoxin + 2 H+ + Oxygen <=> all-trans-3,4-Didehydroretinol + 2 Oxidized adrenal ferredoxin + 2 H2O (R11952, EC 1.14.19.53). Catalysed by all-trans-retinol 3,4-desaturase: cyp27c1 (130557013).
